Protein homeostasis > ubiquitin-proteasome system > ubiquitin-fold protein conjugation > Cullin-based ubiquitylation complexes > CUL4-DDB1 E3 ubiquitin ligase complexes > substrate adaptor activities
Magnolia biondii, MapMan bin assignment (PLAZA 5.0)

Identifier: 19.2.2.8.3.4
Parent bin: Protein homeostasis > ubiquitin-proteasome system > ubiquitin-fold protein conjugation > Cullin-based ubiquitylation complexes > CUL4-DDB1 E3 ubiquitin ligase complexes
Child terms with annotated genes: Protein homeostasis > ubiquitin-proteasome system > ubiquitin-fold protein conjugation > Cullin-based ubiquitylation complexes > CUL4-DDB1 E3 ubiquitin ligase complexes > substrate adaptor activities > substrate adaptor (OZS3) (1); Protein homeostasis > ubiquitin-proteasome system > ubiquitin-fold protein conjugation > Cullin-based ubiquitylation complexes > CUL4-DDB1 E3 ubiquitin ligase complexes > substrate adaptor activities > substrate adaptor (ABD1) (3); Protein homeostasis > ubiquitin-proteasome system > ubiquitin-fold protein conjugation > Cullin-based ubiquitylation complexes > CUL4-DDB1 E3 ubiquitin ligase complexes > substrate adaptor activities > substrate adaptor (ASG2) (1); Protein homeostasis > ubiquitin-proteasome system > ubiquitin-fold protein conjugation > Cullin-based ubiquitylation complexes > CUL4-DDB1 E3 ubiquitin ligase complexes > substrate adaptor activities > COP1-SPA substrate adaptor subcomplex (2)

Protein homeostasis > ubiquitin-proteasome system > ubiquitin-fold protein conjugation > Cullin-based ubiquitylation complexes > CUL4-DDB1 E3 ubiquitin ligase complexes > substrate adaptor activities > substrate adaptor (OZS3) (1):
- MBI10_g16795_MAGBIO

Protein homeostasis > ubiquitin-proteasome system > ubiquitin-fold protein conjugation > Cullin-based ubiquitylation complexes > CUL4-DDB1 E3 ubiquitin ligase complexes > substrate adaptor activities > substrate adaptor (ABD1) (3):
MBI05_g18070_MAGBIO, MBI05_g34737_MAGBIO, MBI08_g38602_MAGBIO

Protein homeostasis > ubiquitin-proteasome system > ubiquitin-fold protein conjugation > Cullin-based ubiquitylation complexes > CUL4-DDB1 E3 ubiquitin ligase complexes > substrate adaptor activities > substrate adaptor (ASG2) (1):
- MBI06_g42714_MAGBIO

Protein homeostasis > ubiquitin-proteasome system > ubiquitin-fold protein conjugation > Cullin-based ubiquitylation complexes > CUL4-DDB1 E3 ubiquitin ligase complexes > substrate adaptor activities > COP1-SPA substrate adaptor subcomplex (2):
MBI06_g22399_MAGBIO, MBI07_g30184_MAGBIO
